Organism: Oropetium thomaeum
Source: MapMan bin assignment (PLAZA 5.0)

Synthase complex (27):
Ot_Chr1_g19286, Ot_Chr5_g05197, Ot_Chr2_gn33070, Ot_Chr4_g24844, Ot_Chr9_g13680, Ot_Chr9_gn39572, Ot_Chr7_gn37706, Ot_Chr1_gn30624, Ot_Chr6_g01624, Ot_Chr7_gn37652, Ot_Chr6_g08598, Ot_Chr2_g17510, Ot_Chr3_gn33974, Ot_Chr1_g24902, Ot_Chr2_g06668, Ot_Chr4_g07944, Ot_Chr7_gn37577, Ot_Chr2_gn32510, Ot_Chr4_g01215, Ot_Chr2_gn32652, Ot_Chr4_g07485, Ot_Chr5_g03095, Ot_Chr2_gn32210, Ot_Chr9_g13938, Ot_Chr3_gn34417,
Ot_Chr6_g12000, Ot_Chr1_gn31422

Network assembly (12):
Ot_Chr1_gn30961, Ot_Chr2_g05477, Ot_Chr2_g16020, Ot_Chr3_g17777, Ot_Chr4_g01066, Ot_Chr4_g07598, Ot_Chr4_g25107, Ot_Chr6_g12238, Ot_Chr7_g13509, Ot_Chr7_g16774, Ot_Chr7_g16775, Ot_Chr7_gn37582

Modification (5):
Ot_Chr1_g04108, Ot_Chr2_g16012, Ot_Chr3_gn34729, Ot_Chr5_g03231, Ot_Chr6_g02062

MapMan bin: Cell wall organisation > cellulose
Identifier: 21.1
Parent bin: Cell wall organisation
Child terms with annotated genes: Cell wall organisation > cellulose > cellulose synthase complex (CSC) (27); Cell wall organisation > cellulose > cellulose-hemicellulose network assembly (12); Cell wall organisation > cellulose > cellulose modification (5)
